Fatty acid biosynthesis in Gadus morhua (part 2 of 2)

Class: Lipid metabolism. Proteins placed by automatic annotation (unreviewed entries).

Member: 3-hydroxyacyl-[acyl-carrier-protein] dehydratase (EC 4.2.1.59); 3-oxoacyl-[acyl-carrier-protein] reductase (EC 1.1.1.100); beta-ketoacyl-[acyl-carrier-protein] synthase I (EC 2.3.1.41); [acyl-carrier-protein] S-malonyltransferase (EC 2.3.1.39); enoyl-[acyl-carrier-protein] reductase (NADPH, Re-specific) (EC 1.3.1.39); enoyl-[acyl-carrier-protein] reductase (EC 1.3.1.104); oleoyl-[acyl-carrier-protein] hydrolase (EC 3.1.2.14); [acyl-carrier-protein] S-acetyltransferase (EC 2.3.1.38). Genes: ENSGMOG00000005697.2 (A0A8C5A6L5)
  a (3R)-hydroxyacyl-[ACP] = a (2E)-enoyl-[ACP] + H2O [RHEA:13097]
  (3R)-hydroxydecanoyl-[ACP] = (2E)-decenoyl-[ACP] + H2O [RHEA:41860]
  a (3R)-hydroxyacyl-[ACP] + NADP(+) = a 3-oxoacyl-[ACP] + NADPH + H(+) [RHEA:17397]
  a fatty acyl-[ACP] + malonyl-[ACP] + H(+) = a 3-oxoacyl-[ACP] + holo-[ACP] + CO2 [RHEA:22836]
  holo-[ACP] + malonyl-CoA = malonyl-[ACP] + CoA [RHEA:41792]
  dodecanoyl-[ACP] + malonyl-[ACP] + H(+) = 3-oxotetradecanoyl-[ACP] + holo-[ACP] + CO2 [RHEA:41884]
  octanoyl-[ACP] + malonyl-[ACP] + H(+) = 3-oxodecanoyl-[ACP] + holo-[ACP] + CO2 [RHEA:41852]
  decanoyl-[ACP] + malonyl-[ACP] + H(+) = 3-oxododecanoyl-[ACP] + holo-[ACP] + CO2 [RHEA:41868]
  hexanoyl-[ACP] + malonyl-[ACP] + H(+) = 3-oxooctanoyl-[ACP] + holo-[ACP] + CO2 [RHEA:41836]
  tetradecanoyl-[ACP] + malonyl-[ACP] + H(+) = 3-oxohexadecanoyl-[ACP] + holo-[ACP] + CO2 [RHEA:41900]
  butanoyl-[ACP] + malonyl-[ACP] + H(+) = 3-oxohexanoyl-[ACP] + holo-[ACP] + CO2 [RHEA:41820]
  a 2,3-saturated acyl-[ACP] + NADP(+) = a (2E)-enoyl-[ACP] + NADPH + H(+) [RHEA:22564]
  (3R)-hydroxyhexadecanoyl-[ACP] = (2E)-hexadecenoyl-[ACP] + H2O [RHEA:41908]
  (3R)-hydroxyoctanoyl-[ACP] = (2E)-octenoyl-[ACP] + H2O [RHEA:41844]
  3-oxohexadecanoyl-[ACP] + NADPH + H(+) = (3R)-hydroxyhexadecanoyl-[ACP] + NADP(+) [RHEA:41904]
  3-oxobutanoyl-[ACP] + NADPH + H(+) = (3R)-hydroxybutanoyl-[ACP] + NADP(+) [RHEA:41804]
  (3R)-hydroxydodecanoyl-[ACP] = (2E)-dodecenoyl-[ACP] + H2O [RHEA:41876]
  (3R)-hydroxybutanoyl-[ACP] = (2E)-butenoyl-[ACP] + H2O [RHEA:41808]
  (2E)-butenoyl-[ACP] + NADPH + H(+) = butanoyl-[ACP] + NADP(+) [RHEA:41812]
  3-oxohexanoyl-[ACP] + NADPH + H(+) = (3R)-hydroxyhexanoyl-[ACP] + NADP(+) [RHEA:41824]
  hexadecanoyl-[ACP] + malonyl-[ACP] + H(+) = 3-oxooctadecanoyl-[ACP] + holo-[ACP] + CO2 [RHEA:41916]
  (3R)-hydroxytetradecanoyl-[ACP] = (2E)-tetradecenoyl-[ACP] + H2O [RHEA:41892]
  (3R)-hydroxyhexanoyl-[ACP] = (2E)-hexenoyl-[ACP] + H2O [RHEA:41828]
  3-oxodecanoyl-[ACP] + NADPH + H(+) = (3R)-hydroxydecanoyl-[ACP] + NADP(+) [RHEA:41856]
  3-oxooctanoyl-[ACP] + NADPH + H(+) = (3R)-hydroxyoctanoyl-[ACP] + NADP(+) [RHEA:41840]
  3-oxododecanoyl-[ACP] + NADPH + H(+) = (3R)-hydroxydodecanoyl-[ACP] + NADP(+) [RHEA:41872]
  (2E)-octadecenoyl-[ACP] + NADPH + H(+) = octadecanoyl-[ACP] + NADP(+) [RHEA:41928]
  (2E)-tetradecenoyl-[ACP] + NADPH + H(+) = tetradecanoyl-[ACP] + NADP(+) [RHEA:41896]
  (2E)-hexenoyl-[ACP] + NADPH + H(+) = hexanoyl-[ACP] + NADP(+) [RHEA:41832]
  (2E)-hexadecenoyl-[ACP] + NADPH + H(+) = hexadecanoyl-[ACP] + NADP(+) [RHEA:41912]
  acetyl-[ACP] + malonyl-[ACP] + H(+) = 3-oxobutanoyl-[ACP] + holo-[ACP] + CO2 [RHEA:41800]
  3-oxotetradecanoyl-[ACP] + NADPH + H(+) = (3R)-hydroxytetradecanoyl-[ACP] + NADP(+) [RHEA:41888]
  (2E)-decenoyl-[ACP] + NADPH + H(+) = decanoyl-[ACP] + NADP(+) [RHEA:41864]
  (2E)-dodecenoyl-[ACP] + NADPH + H(+) = dodecanoyl-[ACP] + NADP(+) [RHEA:41880]
  tetradecanoyl-[ACP] + H2O = tetradecanoate + holo-[ACP] + H(+) [RHEA:30123]
  hexadecanoyl-[ACP] + H2O = hexadecanoate + holo-[ACP] + H(+) [RHEA:41932]
  (2E)-octenoyl-[ACP] + NADPH + H(+) = octanoyl-[ACP] + NADP(+) [RHEA:41848]
  (3R)-hydroxyoctadecanoyl-[ACP] = (2E)-octadecenoyl-[ACP] + H2O [RHEA:41924]
  holo-[ACP] + acetyl-CoA = acetyl-[ACP] + CoA [RHEA:41788]
  3-oxooctadecanoyl-[ACP] + NADPH + H(+) = (3R)-hydroxyoctadecanoyl-[ACP] + NADP(+) [RHEA:41920]
Member: 3-hydroxyacyl-[acyl-carrier-protein] dehydratase (EC 4.2.1.59); 3-oxoacyl-[acyl-carrier-protein] reductase (EC 1.1.1.100); beta-ketoacyl-[acyl-carrier-protein] synthase I (EC 2.3.1.41); [acyl-carrier-protein] S-malonyltransferase (EC 2.3.1.39); enoyl-[acyl-carrier-protein] reductase (NADPH, Re-specific) (EC 1.3.1.39); enoyl-[acyl-carrier-protein] reductase (EC 1.3.1.104); oleoyl-[acyl-carrier-protein] hydrolase (EC 3.1.2.14); [acyl-carrier-protein] S-acetyltransferase (EC 2.3.1.38). Genes: ENSGMOG00000005697.2 (A0A8C5CZM3)
  a (3R)-hydroxyacyl-[ACP] = a (2E)-enoyl-[ACP] + H2O [RHEA:13097]
  (3R)-hydroxydecanoyl-[ACP] = (2E)-decenoyl-[ACP] + H2O [RHEA:41860]
  a (3R)-hydroxyacyl-[ACP] + NADP(+) = a 3-oxoacyl-[ACP] + NADPH + H(+) [RHEA:17397]
  a fatty acyl-[ACP] + malonyl-[ACP] + H(+) = a 3-oxoacyl-[ACP] + holo-[ACP] + CO2 [RHEA:22836]
  holo-[ACP] + malonyl-CoA = malonyl-[ACP] + CoA [RHEA:41792]
  dodecanoyl-[ACP] + malonyl-[ACP] + H(+) = 3-oxotetradecanoyl-[ACP] + holo-[ACP] + CO2 [RHEA:41884]
  octanoyl-[ACP] + malonyl-[ACP] + H(+) = 3-oxodecanoyl-[ACP] + holo-[ACP] + CO2 [RHEA:41852]
  decanoyl-[ACP] + malonyl-[ACP] + H(+) = 3-oxododecanoyl-[ACP] + holo-[ACP] + CO2 [RHEA:41868]
  tetradecanoyl-[ACP] + malonyl-[ACP] + H(+) = 3-oxohexadecanoyl-[ACP] + holo-[ACP] + CO2 [RHEA:41900]
  hexanoyl-[ACP] + malonyl-[ACP] + H(+) = 3-oxooctanoyl-[ACP] + holo-[ACP] + CO2 [RHEA:41836]
  butanoyl-[ACP] + malonyl-[ACP] + H(+) = 3-oxohexanoyl-[ACP] + holo-[ACP] + CO2 [RHEA:41820]
  a 2,3-saturated acyl-[ACP] + NADP(+) = a (2E)-enoyl-[ACP] + NADPH + H(+) [RHEA:22564]
  (3R)-hydroxyhexadecanoyl-[ACP] = (2E)-hexadecenoyl-[ACP] + H2O [RHEA:41908]
  3-oxohexadecanoyl-[ACP] + NADPH + H(+) = (3R)-hydroxyhexadecanoyl-[ACP] + NADP(+) [RHEA:41904]
  (3R)-hydroxydodecanoyl-[ACP] = (2E)-dodecenoyl-[ACP] + H2O [RHEA:41876]
  (3R)-hydroxyoctanoyl-[ACP] = (2E)-octenoyl-[ACP] + H2O [RHEA:41844]
  (2E)-butenoyl-[ACP] + NADPH + H(+) = butanoyl-[ACP] + NADP(+) [RHEA:41812]
  3-oxobutanoyl-[ACP] + NADPH + H(+) = (3R)-hydroxybutanoyl-[ACP] + NADP(+) [RHEA:41804]
  (3R)-hydroxybutanoyl-[ACP] = (2E)-butenoyl-[ACP] + H2O [RHEA:41808]
  3-oxohexanoyl-[ACP] + NADPH + H(+) = (3R)-hydroxyhexanoyl-[ACP] + NADP(+) [RHEA:41824]
  hexadecanoyl-[ACP] + malonyl-[ACP] + H(+) = 3-oxooctadecanoyl-[ACP] + holo-[ACP] + CO2 [RHEA:41916]
  (3R)-hydroxyhexanoyl-[ACP] = (2E)-hexenoyl-[ACP] + H2O [RHEA:41828]
  3-oxodecanoyl-[ACP] + NADPH + H(+) = (3R)-hydroxydecanoyl-[ACP] + NADP(+) [RHEA:41856]
  (3R)-hydroxytetradecanoyl-[ACP] = (2E)-tetradecenoyl-[ACP] + H2O [RHEA:41892]
  3-oxooctanoyl-[ACP] + NADPH + H(+) = (3R)-hydroxyoctanoyl-[ACP] + NADP(+) [RHEA:41840]
  (2E)-octadecenoyl-[ACP] + NADPH + H(+) = octadecanoyl-[ACP] + NADP(+) [RHEA:41928]
  acetyl-[ACP] + malonyl-[ACP] + H(+) = 3-oxobutanoyl-[ACP] + holo-[ACP] + CO2 [RHEA:41800]
  3-oxotetradecanoyl-[ACP] + NADPH + H(+) = (3R)-hydroxytetradecanoyl-[ACP] + NADP(+) [RHEA:41888]
  3-oxododecanoyl-[ACP] + NADPH + H(+) = (3R)-hydroxydodecanoyl-[ACP] + NADP(+) [RHEA:41872]
  (2E)-tetradecenoyl-[ACP] + NADPH + H(+) = tetradecanoyl-[ACP] + NADP(+) [RHEA:41896]
  (2E)-decenoyl-[ACP] + NADPH + H(+) = decanoyl-[ACP] + NADP(+) [RHEA:41864]
  (2E)-dodecenoyl-[ACP] + NADPH + H(+) = dodecanoyl-[ACP] + NADP(+) [RHEA:41880]
  (2E)-hexenoyl-[ACP] + NADPH + H(+) = hexanoyl-[ACP] + NADP(+) [RHEA:41832]
  (2E)-hexadecenoyl-[ACP] + NADPH + H(+) = hexadecanoyl-[ACP] + NADP(+) [RHEA:41912]
  (2E)-octenoyl-[ACP] + NADPH + H(+) = octanoyl-[ACP] + NADP(+) [RHEA:41848]
  (3R)-hydroxyoctadecanoyl-[ACP] = (2E)-octadecenoyl-[ACP] + H2O [RHEA:41924]
  tetradecanoyl-[ACP] + H2O = tetradecanoate + holo-[ACP] + H(+) [RHEA:30123]
  holo-[ACP] + acetyl-CoA = acetyl-[ACP] + CoA [RHEA:41788]
  hexadecanoyl-[ACP] + H2O = hexadecanoate + holo-[ACP] + H(+) [RHEA:41932]
  3-oxooctadecanoyl-[ACP] + NADPH + H(+) = (3R)-hydroxyoctadecanoyl-[ACP] + NADP(+) [RHEA:41920]
Member: 3-hydroxyacyl-[acyl-carrier-protein] dehydratase (EC 4.2.1.59); 3-oxoacyl-[acyl-carrier-protein] reductase (EC 1.1.1.100); beta-ketoacyl-[acyl-carrier-protein] synthase I (EC 2.3.1.41); [acyl-carrier-protein] S-malonyltransferase (EC 2.3.1.39); enoyl-[acyl-carrier-protein] reductase (NADPH, Re-specific) (EC 1.3.1.39); enoyl-[acyl-carrier-protein] reductase (EC 1.3.1.104); [acyl-carrier-protein] S-acetyltransferase (EC 2.3.1.38); oleoyl-[acyl-carrier-protein] hydrolase (EC 3.1.2.14). Genes: ENSGMOG00000005697.2 (A0A8C5A9J9)
  a (3R)-hydroxyacyl-[ACP] = a (2E)-enoyl-[ACP] + H2O [RHEA:13097]
  (3R)-hydroxydecanoyl-[ACP] = (2E)-decenoyl-[ACP] + H2O [RHEA:41860]
  a (3R)-hydroxyacyl-[ACP] + NADP(+) = a 3-oxoacyl-[ACP] + NADPH + H(+) [RHEA:17397]
  a fatty acyl-[ACP] + malonyl-[ACP] + H(+) = a 3-oxoacyl-[ACP] + holo-[ACP] + CO2 [RHEA:22836]
  holo-[ACP] + malonyl-CoA = malonyl-[ACP] + CoA [RHEA:41792]
  tetradecanoyl-[ACP] + malonyl-[ACP] + H(+) = 3-oxohexadecanoyl-[ACP] + holo-[ACP] + CO2 [RHEA:41900]
  decanoyl-[ACP] + malonyl-[ACP] + H(+) = 3-oxododecanoyl-[ACP] + holo-[ACP] + CO2 [RHEA:41868]
  hexanoyl-[ACP] + malonyl-[ACP] + H(+) = 3-oxooctanoyl-[ACP] + holo-[ACP] + CO2 [RHEA:41836]
  octanoyl-[ACP] + malonyl-[ACP] + H(+) = 3-oxodecanoyl-[ACP] + holo-[ACP] + CO2 [RHEA:41852]
  dodecanoyl-[ACP] + malonyl-[ACP] + H(+) = 3-oxotetradecanoyl-[ACP] + holo-[ACP] + CO2 [RHEA:41884]
  butanoyl-[ACP] + malonyl-[ACP] + H(+) = 3-oxohexanoyl-[ACP] + holo-[ACP] + CO2 [RHEA:41820]
  a 2,3-saturated acyl-[ACP] + NADP(+) = a (2E)-enoyl-[ACP] + NADPH + H(+) [RHEA:22564]
  (3R)-hydroxyhexadecanoyl-[ACP] = (2E)-hexadecenoyl-[ACP] + H2O [RHEA:41908]
  3-oxohexanoyl-[ACP] + NADPH + H(+) = (3R)-hydroxyhexanoyl-[ACP] + NADP(+) [RHEA:41824]
  hexadecanoyl-[ACP] + malonyl-[ACP] + H(+) = 3-oxooctadecanoyl-[ACP] + holo-[ACP] + CO2 [RHEA:41916]
  3-oxooctanoyl-[ACP] + NADPH + H(+) = (3R)-hydroxyoctanoyl-[ACP] + NADP(+) [RHEA:41840]
  (3R)-hydroxytetradecanoyl-[ACP] = (2E)-tetradecenoyl-[ACP] + H2O [RHEA:41892]
  (3R)-hydroxyhexanoyl-[ACP] = (2E)-hexenoyl-[ACP] + H2O [RHEA:41828]
  3-oxodecanoyl-[ACP] + NADPH + H(+) = (3R)-hydroxydecanoyl-[ACP] + NADP(+) [RHEA:41856]
  (3R)-hydroxybutanoyl-[ACP] = (2E)-butenoyl-[ACP] + H2O [RHEA:41808]
  (2E)-butenoyl-[ACP] + NADPH + H(+) = butanoyl-[ACP] + NADP(+) [RHEA:41812]
  3-oxobutanoyl-[ACP] + NADPH + H(+) = (3R)-hydroxybutanoyl-[ACP] + NADP(+) [RHEA:41804]
  (3R)-hydroxydodecanoyl-[ACP] = (2E)-dodecenoyl-[ACP] + H2O [RHEA:41876]
  (3R)-hydroxyoctanoyl-[ACP] = (2E)-octenoyl-[ACP] + H2O [RHEA:41844]
  3-oxohexadecanoyl-[ACP] + NADPH + H(+) = (3R)-hydroxyhexadecanoyl-[ACP] + NADP(+) [RHEA:41904]
  3-oxooctadecanoyl-[ACP] + NADPH + H(+) = (3R)-hydroxyoctadecanoyl-[ACP] + NADP(+) [RHEA:41920]
  holo-[ACP] + acetyl-CoA = acetyl-[ACP] + CoA [RHEA:41788]
  3-oxododecanoyl-[ACP] + NADPH + H(+) = (3R)-hydroxydodecanoyl-[ACP] + NADP(+) [RHEA:41872]
  (2E)-octenoyl-[ACP] + NADPH + H(+) = octanoyl-[ACP] + NADP(+) [RHEA:41848]
  (3R)-hydroxyoctadecanoyl-[ACP] = (2E)-octadecenoyl-[ACP] + H2O [RHEA:41924]
  (2E)-octadecenoyl-[ACP] + NADPH + H(+) = octadecanoyl-[ACP] + NADP(+) [RHEA:41928]
  (2E)-decenoyl-[ACP] + NADPH + H(+) = decanoyl-[ACP] + NADP(+) [RHEA:41864]
  (2E)-dodecenoyl-[ACP] + NADPH + H(+) = dodecanoyl-[ACP] + NADP(+) [RHEA:41880]
  acetyl-[ACP] + malonyl-[ACP] + H(+) = 3-oxobutanoyl-[ACP] + holo-[ACP] + CO2 [RHEA:41800]
  3-oxotetradecanoyl-[ACP] + NADPH + H(+) = (3R)-hydroxytetradecanoyl-[ACP] + NADP(+) [RHEA:41888]
  (2E)-hexenoyl-[ACP] + NADPH + H(+) = hexanoyl-[ACP] + NADP(+) [RHEA:41832]
  (2E)-hexadecenoyl-[ACP] + NADPH + H(+) = hexadecanoyl-[ACP] + NADP(+) [RHEA:41912]
  (2E)-tetradecenoyl-[ACP] + NADPH + H(+) = tetradecanoyl-[ACP] + NADP(+) [RHEA:41896]
  hexadecanoyl-[ACP] + H2O = hexadecanoate + holo-[ACP] + H(+) [RHEA:41932]
  tetradecanoyl-[ACP] + H2O = tetradecanoate + holo-[ACP] + H(+) [RHEA:30123]
Member: 3-hydroxyacyl-[acyl-carrier-protein] dehydratase (EC 4.2.1.59); 3-oxoacyl-[acyl-carrier-protein] reductase (EC 1.1.1.100); beta-ketoacyl-[acyl-carrier-protein] synthase I (EC 2.3.1.41); [acyl-carrier-protein] S-malonyltransferase (EC 2.3.1.39); enoyl-[acyl-carrier-protein] reductase (NADPH, Re-specific) (EC 1.3.1.39); enoyl-[acyl-carrier-protein] reductase (EC 1.3.1.104); oleoyl-[acyl-carrier-protein] hydrolase (EC 3.1.2.14); [acyl-carrier-protein] S-acetyltransferase (EC 2.3.1.38). Genes: ENSGMOG00000005697.2 (A0A8C5FC30)
  a (3R)-hydroxyacyl-[ACP] = a (2E)-enoyl-[ACP] + H2O [RHEA:13097]
  (3R)-hydroxydecanoyl-[ACP] = (2E)-decenoyl-[ACP] + H2O [RHEA:41860]
  a (3R)-hydroxyacyl-[ACP] + NADP(+) = a 3-oxoacyl-[ACP] + NADPH + H(+) [RHEA:17397]
  a fatty acyl-[ACP] + malonyl-[ACP] + H(+) = a 3-oxoacyl-[ACP] + holo-[ACP] + CO2 [RHEA:22836]
  holo-[ACP] + malonyl-CoA = malonyl-[ACP] + CoA [RHEA:41792]
  tetradecanoyl-[ACP] + malonyl-[ACP] + H(+) = 3-oxohexadecanoyl-[ACP] + holo-[ACP] + CO2 [RHEA:41900]
  decanoyl-[ACP] + malonyl-[ACP] + H(+) = 3-oxododecanoyl-[ACP] + holo-[ACP] + CO2 [RHEA:41868]
  hexanoyl-[ACP] + malonyl-[ACP] + H(+) = 3-oxooctanoyl-[ACP] + holo-[ACP] + CO2 [RHEA:41836]
  dodecanoyl-[ACP] + malonyl-[ACP] + H(+) = 3-oxotetradecanoyl-[ACP] + holo-[ACP] + CO2 [RHEA:41884]
  octanoyl-[ACP] + malonyl-[ACP] + H(+) = 3-oxodecanoyl-[ACP] + holo-[ACP] + CO2 [RHEA:41852]
  butanoyl-[ACP] + malonyl-[ACP] + H(+) = 3-oxohexanoyl-[ACP] + holo-[ACP] + CO2 [RHEA:41820]
  a 2,3-saturated acyl-[ACP] + NADP(+) = a (2E)-enoyl-[ACP] + NADPH + H(+) [RHEA:22564]
  (3R)-hydroxyhexadecanoyl-[ACP] = (2E)-hexadecenoyl-[ACP] + H2O [RHEA:41908]
  (3R)-hydroxyhexanoyl-[ACP] = (2E)-hexenoyl-[ACP] + H2O [RHEA:41828]
  3-oxodecanoyl-[ACP] + NADPH + H(+) = (3R)-hydroxydecanoyl-[ACP] + NADP(+) [RHEA:41856]
  3-oxohexanoyl-[ACP] + NADPH + H(+) = (3R)-hydroxyhexanoyl-[ACP] + NADP(+) [RHEA:41824]
  hexadecanoyl-[ACP] + malonyl-[ACP] + H(+) = 3-oxooctadecanoyl-[ACP] + holo-[ACP] + CO2 [RHEA:41916]
  (3R)-hydroxybutanoyl-[ACP] = (2E)-butenoyl-[ACP] + H2O [RHEA:41808]
  (3R)-hydroxydodecanoyl-[ACP] = (2E)-dodecenoyl-[ACP] + H2O [RHEA:41876]
  (3R)-hydroxytetradecanoyl-[ACP] = (2E)-tetradecenoyl-[ACP] + H2O [RHEA:41892]
  (3R)-hydroxyoctanoyl-[ACP] = (2E)-octenoyl-[ACP] + H2O [RHEA:41844]
  3-oxohexadecanoyl-[ACP] + NADPH + H(+) = (3R)-hydroxyhexadecanoyl-[ACP] + NADP(+) [RHEA:41904]
  (2E)-butenoyl-[ACP] + NADPH + H(+) = butanoyl-[ACP] + NADP(+) [RHEA:41812]
  3-oxobutanoyl-[ACP] + NADPH + H(+) = (3R)-hydroxybutanoyl-[ACP] + NADP(+) [RHEA:41804]
  3-oxooctanoyl-[ACP] + NADPH + H(+) = (3R)-hydroxyoctanoyl-[ACP] + NADP(+) [RHEA:41840]
  3-oxooctadecanoyl-[ACP] + NADPH + H(+) = (3R)-hydroxyoctadecanoyl-[ACP] + NADP(+) [RHEA:41920]
  hexadecanoyl-[ACP] + H2O = hexadecanoate + holo-[ACP] + H(+) [RHEA:41932]
  holo-[ACP] + acetyl-CoA = acetyl-[ACP] + CoA [RHEA:41788]
  (2E)-hexenoyl-[ACP] + NADPH + H(+) = hexanoyl-[ACP] + NADP(+) [RHEA:41832]
  (2E)-hexadecenoyl-[ACP] + NADPH + H(+) = hexadecanoyl-[ACP] + NADP(+) [RHEA:41912]
  tetradecanoyl-[ACP] + H2O = tetradecanoate + holo-[ACP] + H(+) [RHEA:30123]
  3-oxododecanoyl-[ACP] + NADPH + H(+) = (3R)-hydroxydodecanoyl-[ACP] + NADP(+) [RHEA:41872]
  acetyl-[ACP] + malonyl-[ACP] + H(+) = 3-oxobutanoyl-[ACP] + holo-[ACP] + CO2 [RHEA:41800]
  3-oxotetradecanoyl-[ACP] + NADPH + H(+) = (3R)-hydroxytetradecanoyl-[ACP] + NADP(+) [RHEA:41888]
  (2E)-decenoyl-[ACP] + NADPH + H(+) = decanoyl-[ACP] + NADP(+) [RHEA:41864]
  (2E)-dodecenoyl-[ACP] + NADPH + H(+) = dodecanoyl-[ACP] + NADP(+) [RHEA:41880]
  (2E)-octenoyl-[ACP] + NADPH + H(+) = octanoyl-[ACP] + NADP(+) [RHEA:41848]
  (3R)-hydroxyoctadecanoyl-[ACP] = (2E)-octadecenoyl-[ACP] + H2O [RHEA:41924]
  (2E)-tetradecenoyl-[ACP] + NADPH + H(+) = tetradecanoyl-[ACP] + NADP(+) [RHEA:41896]
  (2E)-octadecenoyl-[ACP] + NADPH + H(+) = octadecanoyl-[ACP] + NADP(+) [RHEA:41928]
Member: very-long-chain 3-oxoacyl-CoA synthase (EC 2.3.1.199). Genes: elovl1b (A0A075QTB4), elovl4a (A0A8C4YXQ1), LOC115534759 (A0A8C5A2W7)
  a very-long-chain acyl-CoA + malonyl-CoA + H(+) = a very-long-chain 3-oxoacyl-CoA + CO2 + CoA [RHEA:32727]
Member: very-long-chain 3-oxoacyl-CoA synthase (EC 2.3.1.199). Genes: elovl6a (A0A075QR11)
  a very-long-chain acyl-CoA + malonyl-CoA + H(+) = a very-long-chain 3-oxoacyl-CoA + CO2 + CoA [RHEA:32727]
  hexadecanoyl-CoA + malonyl-CoA + H(+) = 3-oxooctadecanoyl-CoA + CO2 + CoA [RHEA:35315]
  (9Z,12Z)-octadecadienoyl-CoA + malonyl-CoA + H(+) = (11Z,14Z)-3-oxoicosa-11,14-dienoyl-CoA + CO2 + CoA [RHEA:36503]
  (9Z)-octadecenoyl-CoA + malonyl-CoA + H(+) = 3-oxo-(11Z)-eicosenoyl-CoA + CO2 + CoA [RHEA:36511]
  (9Z,12Z,15Z)-octadecatrienoyl-CoA + malonyl-CoA + H(+) = (11Z,14Z,17Z)-3-oxoeicosatrienoyl-CoA + CO2 + CoA [RHEA:36523]
  (9Z)-hexadecenoyl-CoA + malonyl-CoA + H(+) = 3-oxo-(11Z)-octadecenoyl-CoA + CO2 + CoA [RHEA:39675]
  tetradecanoyl-CoA + malonyl-CoA + H(+) = 3-oxohexadecanoyl-CoA + CO2 + CoA [RHEA:39167]
  dodecanoyl-CoA + malonyl-CoA + H(+) = 3-oxotetradecanoyl-CoA + CO2 + CoA [RHEA:60140]
Member: very-long-chain 3-oxoacyl-CoA synthase (EC 2.3.1.199). Genes: elovl6 (A0A8C5ACP1)
  a very-long-chain acyl-CoA + malonyl-CoA + H(+) = a very-long-chain 3-oxoacyl-CoA + CO2 + CoA [RHEA:32727]
  hexadecanoyl-CoA + malonyl-CoA + H(+) = 3-oxooctadecanoyl-CoA + CO2 + CoA [RHEA:35315]
  (9Z)-octadecenoyl-CoA + malonyl-CoA + H(+) = 3-oxo-(11Z)-eicosenoyl-CoA + CO2 + CoA [RHEA:36511]
  (9Z,12Z)-octadecadienoyl-CoA + malonyl-CoA + H(+) = (11Z,14Z)-3-oxoicosa-11,14-dienoyl-CoA + CO2 + CoA [RHEA:36503]
  (9Z,12Z,15Z)-octadecatrienoyl-CoA + malonyl-CoA + H(+) = (11Z,14Z,17Z)-3-oxoeicosatrienoyl-CoA + CO2 + CoA [RHEA:36523]
  (9Z)-hexadecenoyl-CoA + malonyl-CoA + H(+) = 3-oxo-(11Z)-octadecenoyl-CoA + CO2 + CoA [RHEA:39675]
  dodecanoyl-CoA + malonyl-CoA + H(+) = 3-oxotetradecanoyl-CoA + CO2 + CoA [RHEA:60140]
  tetradecanoyl-CoA + malonyl-CoA + H(+) = 3-oxohexadecanoyl-CoA + CO2 + CoA [RHEA:39167]
Member: very-long-chain 3-oxoacyl-CoA synthase (EC 2.3.1.199). Genes: elovl6 (A0A8C4YZZ9)
  a very-long-chain acyl-CoA + malonyl-CoA + H(+) = a very-long-chain 3-oxoacyl-CoA + CO2 + CoA [RHEA:32727]
  hexadecanoyl-CoA + malonyl-CoA + H(+) = 3-oxooctadecanoyl-CoA + CO2 + CoA [RHEA:35315]
  (9Z)-octadecenoyl-CoA + malonyl-CoA + H(+) = 3-oxo-(11Z)-eicosenoyl-CoA + CO2 + CoA [RHEA:36511]
  (9Z,12Z,15Z)-octadecatrienoyl-CoA + malonyl-CoA + H(+) = (11Z,14Z,17Z)-3-oxoeicosatrienoyl-CoA + CO2 + CoA [RHEA:36523]
  (9Z,12Z)-octadecadienoyl-CoA + malonyl-CoA + H(+) = (11Z,14Z)-3-oxoicosa-11,14-dienoyl-CoA + CO2 + CoA [RHEA:36503]
  (9Z)-hexadecenoyl-CoA + malonyl-CoA + H(+) = 3-oxo-(11Z)-octadecenoyl-CoA + CO2 + CoA [RHEA:39675]
  dodecanoyl-CoA + malonyl-CoA + H(+) = 3-oxotetradecanoyl-CoA + CO2 + CoA [RHEA:60140]
  tetradecanoyl-CoA + malonyl-CoA + H(+) = 3-oxohexadecanoyl-CoA + CO2 + CoA [RHEA:39167]
Member: very-long-chain 3-oxoacyl-CoA synthase (EC 2.3.1.199). Genes: ELOVL6 (A0A8C4ZHU4)
  a very-long-chain acyl-CoA + malonyl-CoA + H(+) = a very-long-chain 3-oxoacyl-CoA + CO2 + CoA [RHEA:32727]
  hexadecanoyl-CoA + malonyl-CoA + H(+) = 3-oxooctadecanoyl-CoA + CO2 + CoA [RHEA:35315]
  tetradecanoyl-CoA + malonyl-CoA + H(+) = 3-oxohexadecanoyl-CoA + CO2 + CoA [RHEA:39167]
  dodecanoyl-CoA + malonyl-CoA + H(+) = 3-oxotetradecanoyl-CoA + CO2 + CoA [RHEA:60140]
Member: very-long-chain 3-oxoacyl-CoA synthase (EC 2.3.1.199). Genes: elovl6b (A0A075QXE2)
  a very-long-chain acyl-CoA + malonyl-CoA + H(+) = a very-long-chain 3-oxoacyl-CoA + CO2 + CoA [RHEA:32727]
  hexadecanoyl-CoA + malonyl-CoA + H(+) = 3-oxooctadecanoyl-CoA + CO2 + CoA [RHEA:35315]
  dodecanoyl-CoA + malonyl-CoA + H(+) = 3-oxotetradecanoyl-CoA + CO2 + CoA [RHEA:60140]
  tetradecanoyl-CoA + malonyl-CoA + H(+) = 3-oxohexadecanoyl-CoA + CO2 + CoA [RHEA:39167]
Member: [acyl-carrier-protein] S-malonyltransferase (EC 2.3.1.39). Genes: MCAT (A0A8C4ZB30), ENSGMOG00000036022.1 (A0A8C5BEY8), pks1 (A0A8C5CXG5)
  holo-[ACP] + malonyl-CoA = malonyl-[ACP] + CoA [RHEA:41792]
Member: very-long-chain (3R)-3-hydroxyacyl-CoA dehydratase (EC 4.2.1.134). Genes: HACD4 (A0A8C4YXY1), HACD1 (A0A8C4Z314), HACD3 (A0A8C4ZTJ4), HACD2 (A0A8C5AGU0)
  a very-long-chain (3R)-3-hydroxyacyl-CoA = a very-long-chain (2E)-enoyl-CoA + H2O [RHEA:45812]
  (3R)-hydroxyhexadecanoyl-CoA = (2E)-hexadecenoyl-CoA + H2O [RHEA:39159]
Other members. Genes: elovl1b (A0A8C4ZUX0), elovl6 (A0A8C5A0G2), LOC115559705 (A0A8C5CJZ3)
